A KEGG organism pathway
Organism: Streptomyces tabacisoli (Prokaryotes > Bacteria > Actinomycetota > Streptomyces)
The steps and any description are KEGG's general ones. This genome's genes are matched to them by orthology.
Only part of this genome's gene assignments is listed here.

## Reaction sequence 1 (genes listed for only part of it)
1. Lycopene <=> gamma-Carotene (R05341, EC 5.5.1.19). Catalysed by lycopene beta-cyclase: ABII15_34100.
2. gamma-Carotene <=> beta-Carotene (R03824, EC 5.5.1.19). Catalysed by lycopene beta-cyclase: ABII15_34100.
3. beta-Carotene => beta-Cryptoxanthin. Reaction R07558.
4. beta-Cryptoxanthin => Zeaxanthin. Reaction R07559.

## Further reactions
  15-cis-Phytoene => all-trans-Phytofluene. 15-cis-Phytoene + Acceptor <=> all-trans-Phytofluene + Reduced acceptor (R09692, EC 1.3.99.28, 1.3.99.29, 1.3.99.31). Catalysed by phytoene desaturase: crtI (ABII15_34090).
  all-trans-Phytofluene => all-trans-zeta-Carotene. all-trans-Phytofluene + Acceptor <=> all-trans-zeta-Carotene + Reduced acceptor (R04787, EC 1.3.99.28, 1.3.99.29, 1.3.99.31). Catalysed by phytoene desaturase: crtI.
  all-trans-zeta-Carotene => all-trans-Neurosporene. all-trans-zeta-Carotene + Reduced acceptor + Oxygen <=> all-trans-Neurosporene + 2 H2O + Acceptor (R04798, EC 1.3.99.26, 1.3.99.28, 1.3.99.31). Catalysed by phytoene desaturase: crtI.
  all-trans-Neurosporene => Lycopene. all-trans-Neurosporene + Reduced acceptor + Oxygen <=> Lycopene + Acceptor + 2 H2O (R04800, EC 1.3.99.26, 1.3.99.31). Catalysed by phytoene desaturase: crtI.
  delta-Carotene <=> alpha-Carotene (R06962, EC 5.5.1.19). Catalysed by lycopene beta-cyclase: ABII15_34100.
  all-trans-Neurosporene <=> beta-Zeacarotene (R04801, EC 5.5.1.19). Catalysed by lycopene beta-cyclase: ABII15_34100.
  beta-Zeacarotene <=> 7,8-Dihydro-beta-carotene (R07856, EC 5.5.1.19). Catalysed by lycopene beta-cyclase: ABII15_34100.

Name of this pathway: Carotenoid biosynthesis - Streptomyces tabacisoli
KEGG pathway stac00906
Class: Metabolism > Metabolism of terpenoids and polyketides
